# SDC1
Organism: Macaca mulatta

Receptors in cell-cell communication lists:
- ADGRA2: listed by ConnectomeDB2025; inferred from the human pair; PMID 30477585